# Phenylalanine, tyrosine and tryptophan biosynthesis - Candidatus Phaeomarinibacter ectocarpi
KEGG pathway pect00400
Organism: Candidatus Phaeomarinibacter ectocarpi (Prokaryotes > Bacteria > Alphaproteobacteria > Phaeomarinibacter)
The steps and any description are KEGG's general ones. This genome's genes are matched to them by orthology.
Only part of this genome's gene assignments is listed here.
Class: Metabolism > Amino acid metabolism

## Shikimate pathway, phosphoenolpyruvate + erythrose-4P => chorismate (module M00022, complete in this genome)
(1) Phosphoenolpyruvate + D-Erythrose 4-phosphate => 2-Dehydro-3-deoxy-D-arabino-heptonate 7-phosphate. Phosphoenolpyruvate + D-Erythrose 4-phosphate + H2O <=> 2-Dehydro-3-deoxy-D-arabino-heptonate 7-phosphate + Orthophosphate (R01826, EC 2.5.1.54). Catalysed by 3-deoxy-7-phosphoheptulonate synthase: BN1012_Phect2545.
(2) 2-Dehydro-3-deoxy-D-arabino-heptonate 7-phosphate => 3-Dehydroquinate. 2-Dehydro-3-deoxy-D-arabino-heptonate 7-phosphate <=> 3-Dehydroquinate + Orthophosphate (R03083, EC 4.2.3.4). Catalysed by 3-dehydroquinate synthase: BN1012_Phect944.
(3) 3-Dehydroquinate <=> 3-Dehydroshikimate. 3-Dehydroquinate <=> 3-Dehydroshikimate + H2O (R03084, EC 4.2.1.10). Catalysed by 3-dehydroquinate dehydratase II: BN1012_Phect2695.
(4) 3-Dehydroshikimate <=> Shikimate. Shikimate + NADP+ <=> 3-Dehydroshikimate + NADPH + H+ (R02413, EC 1.1.1.25). Catalysed by shikimate dehydrogenase: BN1012_Phect1565.
(5) Shikimate => Shikimate 3-phosphate. ATP + Shikimate <=> ADP + Shikimate 3-phosphate (R02412, EC 2.7.1.71). Catalysed by shikimate kinase: BN1012_Phect943.
(6) Shikimate 3-phosphate <=> 5-O-(1-Carboxyvinyl)-3-phosphoshikimate. Phosphoenolpyruvate + Shikimate 3-phosphate <=> Orthophosphate + 5-O-(1-Carboxyvinyl)-3-phosphoshikimate (R03460, EC 2.5.1.19). Catalysed by 3-phosphoshikimate 1-carboxyvinyltransferase: BN1012_Phect1827.
(7) 5-O-(1-Carboxyvinyl)-3-phosphoshikimate => Chorismate. 5-O-(1-Carboxyvinyl)-3-phosphoshikimate <=> Chorismate + Orthophosphate (R01714, EC 4.2.3.5). Catalysed by chorismate synthase: BN1012_Phect2322.

## Tryptophan biosynthesis, chorismate => tryptophan (module M00023, complete in this genome)
(1) Chorismate => Anthranilate. Chorismate + Ammonia <=> Anthranilate + Pyruvate + H2O (R00985, EC 4.1.3.27). Catalysed by anthranilate synthase component I: BN1012_Phect2809; anthranilate synthase component II: BN1012_Phect1076, BN1012_Phect2806. Alternatively: Chorismate + L-Glutamine <=> Anthranilate + Pyruvate + L-Glutamate (R00986, EC 4.1.3.27). Catalysed by anthranilate synthase component I: BN1012_Phect2809; anthranilate synthase component II: BN1012_Phect1076, BN1012_Phect2806.
(2) Anthranilate <=> N-(5-Phospho-D-ribosyl)anthranilate. N-(5-Phospho-D-ribosyl)anthranilate + Diphosphate <=> Anthranilate + 5-Phospho-alpha-D-ribose 1-diphosphate (R01073, EC 2.4.2.18). Catalysed by anthranilate phosphoribosyltransferase: BN1012_Phect2805.
(3) N-(5-Phospho-D-ribosyl)anthranilate <=> 1-(2-Carboxyphenylamino)-1-deoxy-D-ribulose 5-phosphate (R03509, EC 5.3.1.24). Catalysed by phosphoribosylanthranilate isomerase: BN1012_Phect1838.
(4) 1-(2-Carboxyphenylamino)-1-deoxy-D-ribulose 5-phosphate <=> Indoleglycerol phosphate. 1-(2-Carboxyphenylamino)-1-deoxy-D-ribulose 5-phosphate <=> Indoleglycerol phosphate + CO2 + H2O (R03508, EC 4.1.1.48). Catalysed by indole-3-glycerol phosphate synthase: BN1012_Phect2804.
(5) Indoleglycerol phosphate <=> L-Tryptophan. L-Serine + Indoleglycerol phosphate <=> L-Tryptophan + D-Glyceraldehyde 3-phosphate + H2O (R02722, EC 4.2.1.20). Catalysed by tryptophan synthase alpha chain: BN1012_Phect1840; tryptophan synthase beta chain: BN1012_Phect1839.

## Tyrosine biosynthesis, chorismate => arogenate => tyrosine (module M00040, partly present)
(1) Chorismate <=> Prephenate (R01715, EC 5.4.99.5). Catalysed by chorismate mutase / prephenate dehydratase: BN1012_Phect1056.
(2) Prephenate => L-Arogenate. Reaction R01731.
(3) L-Arogenate => L-Tyrosine. L-Arogenate + NAD+ <=> L-Tyrosine + CO2 + NADH + H+ (R00732, EC 1.3.1.43). Catalysed by cyclohexadieny/prephenate dehydrogenase: BN1012_Phect1054.

## Further reactions
- Prephenate => Phenylpyruvate. Prephenate <=> Phenylpyruvate + H2O + CO2 (R01373, EC 4.2.1.51). Catalysed by prephenate dehydratase: BN1012_Phect76; chorismate mutase / prephenate dehydratase: BN1012_Phect1056.
- Phenylpyruvate <=> L-Phenylalanine. L-Phenylalanine + 2-Oxoglutarate <=> Phenylpyruvate + L-Glutamate (R00694, EC 2.6.1.1, 2.6.1.9). Catalysed by aspartate aminotransferase: BN1012_Phect530; histidinol-phosphate aminotransferase: BN1012_Phect1055.
- Prephenate <=> 3-(4-Hydroxyphenyl)pyruvate. Prephenate + NAD+ <=> 3-(4-Hydroxyphenyl)pyruvate + CO2 + NADH + H+ (R01728, EC 1.3.1.12). Catalysed by cyclohexadieny/prephenate dehydrogenase: BN1012_Phect1054.
- 3-(4-Hydroxyphenyl)pyruvate <=> L-Tyrosine. L-Tyrosine + 2-Oxoglutarate <=> 3-(4-Hydroxyphenyl)pyruvate + L-Glutamate (R00734, EC 2.6.1.1, 2.6.1.9). Catalysed by aspartate aminotransferase: BN1012_Phect530; histidinol-phosphate aminotransferase: BN1012_Phect1055.
- L-Arogenate => L-Phenylalanine. L-Arogenate <=> L-Phenylalanine + H2O + CO2 (R00691, EC 4.2.1.51). Catalysed by prephenate dehydratase: BN1012_Phect76; chorismate mutase / prephenate dehydratase: BN1012_Phect1056.
- Indoleglycerol phosphate <=> Indole. Indoleglycerol phosphate <=> Indole + D-Glyceraldehyde 3-phosphate (R02340, EC 4.2.1.20). Catalysed by tryptophan synthase alpha chain: BN1012_Phect1840; tryptophan synthase beta chain: BN1012_Phect1839.
- Indole => L-Tryptophan. L-Serine + Indole <=> L-Tryptophan + H2O (R00674, EC 4.2.1.20). Catalysed by tryptophan synthase alpha chain: BN1012_Phect1840; tryptophan synthase beta chain: BN1012_Phect1839.

## Modules complete in this genome
- Shikimate pathway, phosphoenolpyruvate + erythrose-4P => chorismate (M00022)
- Tryptophan biosynthesis, chorismate => tryptophan (M00023)
